Valine, leucine and isoleucine degradation - Paraneptunicella aestuarii
KEGG pathway paew00280
Organism: Paraneptunicella aestuarii (Prokaryotes > Bacteria > other Gammaproteobacteria > Paraneptunicella)
The steps and any description are KEGG's general ones. This genome's genes are matched to them by orthology.
Class: Metabolism > Amino acid metabolism

Leucine degradation, leucine => acetoacetate + acetyl-CoA (module M00036, complete in this genome):
1. L-Leucine <=> 4-Methyl-2-oxopentanoate. L-Leucine + 2-Oxoglutarate <=> 4-Methyl-2-oxopentanoate + L-Glutamate (R01090, EC 2.6.1.42). Catalysed by branched-chain amino acid aminotransferase: KIH87_00805.
2. 4-Methyl-2-oxopentanoate + Enzyme N6-(lipoyl)lysine => [Dihydrolipoyllysine-residue (2-methylpropanoyl)transferase] S-(3-methylbutanoyl)dihydrolipoyllysine. 4-Methyl-2-oxopentanoate + Thiamin diphosphate <=> 3-Methyl-1-hydroxybutyl-ThPP + CO2 (R07601, EC 1.2.4.4). Catalysed by 2-oxoisovalerate dehydrogenase E1 component subunit alpha: KIH87_08215; 2-oxoisovalerate dehydrogenase E1 component subunit beta: KIH87_08220; 2-oxoisovalerate dehydrogenase E1 component: KIH87_02015. Then: 3-Methyl-1-hydroxybutyl-ThPP + Enzyme N6-(lipoyl)lysine <=> [Dihydrolipoyllysine-residue (2-methylpropanoyl)transferase] S-(3-methylbutanoyl)dihydrolipoyllysine + Thiamin diphosphate (R07602, EC 1.2.4.4). Catalysed by 2-oxoisovalerate dehydrogenase E1 component subunit alpha: KIH87_08215; 2-oxoisovalerate dehydrogenase E1 component subunit beta: KIH87_08220; 2-oxoisovalerate dehydrogenase E1 component: KIH87_02015.
3. [Dihydrolipoyllysine-residue (2-methylpropanoyl)transferase] S-(3-methylbutanoyl)dihydrolipoyllysine => 3-Methylbutanoyl-CoA + Enzyme N6-(dihydrolipoyl)lysine. 3-Methylbutanoyl-CoA + Enzyme N6-(dihydrolipoyl)lysine <=> CoA + [Dihydrolipoyllysine-residue (2-methylpropanoyl)transferase] S-(3-methylbutanoyl)dihydrolipoyllysine (R04097, EC 2.3.1.168). Catalysed by 2-oxoisovalerate dehydrogenase E2 component (dihydrolipoyl transacylase): KIH87_08225.
4. Enzyme N6-(dihydrolipoyl)lysine => Enzyme N6-(lipoyl)lysine. Enzyme N6-(dihydrolipoyl)lysine + NAD+ <=> Enzyme N6-(lipoyl)lysine + NADH + H+ (R07618, EC 1.8.1.4). Catalysed by dihydrolipoyl dehydrogenase: lpdA (KIH87_15420).
5. From the product of step 3: 3-Methylbutanoyl-CoA => 3-Methylcrotonyl-CoA. 3-Methylbutanoyl-CoA + FAD <=> 3-Methylcrotonyl-CoA + FADH2 (R04095, EC 1.3.8.4, 1.3.8.7). Catalysed by acyl-CoA dehydrogenase: KIH87_12235, KIH87_13180; isovaleryl-CoA dehydrogenase: KIH87_07930.
6. 3-Methylcrotonyl-CoA => 3-Methylglutaconyl-CoA. ATP + 3-Methylcrotonyl-CoA + HCO3- <=> ADP + Orthophosphate + 3-Methylglutaconyl-CoA (R04138, EC 6.4.1.4). Catalysed by 3-methylcrotonyl-CoA carboxylase alpha subunit: KIH87_07915; 3-methylcrotonyl-CoA carboxylase beta subunit: KIH87_07925.
7. 3-Methylglutaconyl-CoA <=> (S)-3-Hydroxy-3-methylglutaryl-CoA. (S)-3-Hydroxy-3-methylglutaryl-CoA <=> 3-Methylglutaconyl-CoA + H2O (R02085, EC 4.2.1.18). Catalysed by methylglutaconyl-CoA hydratase: KIH87_07920.
8. (S)-3-Hydroxy-3-methylglutaryl-CoA => Acetoacetate. (S)-3-Hydroxy-3-methylglutaryl-CoA <=> Acetyl-CoA + Acetoacetate (R01360, EC 4.1.3.4). Catalysed by hydroxymethylglutaryl-CoA lyase: KIH87_07910.

Further reactions:
- L-Leucine <=> 4-Methyl-2-oxopentanoate. L-Leucine + H2O + NAD+ <=> 4-Methyl-2-oxopentanoate + Ammonia + NADH + H+ (R01088, EC 1.4.1.9). Catalysed by leucine dehydrogenase: KIH87_13860.
- 3-Methyl-2-oxobutanoic acid + Thiamin diphosphate => 2-Methyl-1-hydroxypropyl-ThPP. 3-Methyl-2-oxobutanoic acid + Thiamin diphosphate <=> 2-Methyl-1-hydroxypropyl-ThPP + CO2 (R07599, EC 1.2.4.4). Catalysed by 2-oxoisovalerate dehydrogenase E1 component subunit alpha: KIH87_08215; 2-oxoisovalerate dehydrogenase E1 component subunit beta: KIH87_08220; 2-oxoisovalerate dehydrogenase E1 component: KIH87_02015.
- 2-Methyl-1-hydroxypropyl-ThPP + Enzyme N6-(lipoyl)lysine <=> [Dihydrolipoyllysine-residue (2-methylpropanoyl)transferase] S-(2-methylpropanoyl)dihydrolipoyllysine + Thiamin diphosphate (R07600, EC 1.2.4.4). Catalysed by 2-oxoisovalerate dehydrogenase E1 component subunit alpha: KIH87_08215; 2-oxoisovalerate dehydrogenase E1 component subunit beta: KIH87_08220; 2-oxoisovalerate dehydrogenase E1 component: KIH87_02015.
- (S)-3-Methyl-2-oxopentanoic acid + Thiamin diphosphate => 2-Methyl-1-hydroxybutyl-ThPP. (S)-3-Methyl-2-oxopentanoic acid + Thiamin diphosphate <=> 2-Methyl-1-hydroxybutyl-ThPP + CO2 (R07603, EC 1.2.4.4). Catalysed by 2-oxoisovalerate dehydrogenase E1 component subunit alpha: KIH87_08215; 2-oxoisovalerate dehydrogenase E1 component subunit beta: KIH87_08220; 2-oxoisovalerate dehydrogenase E1 component: KIH87_02015.
- Enzyme N6-(lipoyl)lysine + 2-Methyl-1-hydroxybutyl-ThPP => [Dihydrolipoyllysine-residue (2-methylpropanoyl)transferase] S-(2-methylbutanoyl)dihydrolipoyllysine + Thiamin diphosphate. 2-Methyl-1-hydroxybutyl-ThPP + Enzyme N6-(lipoyl)lysine <=> [Dihydrolipoyllysine-residue (2-methylpropanoyl)transferase] S-(2-methylbutanoyl)dihydrolipoyllysine + Thiamin diphosphate (R07604, EC 1.2.4.4). Catalysed by 2-oxoisovalerate dehydrogenase E1 component subunit alpha: KIH87_08215; 2-oxoisovalerate dehydrogenase E1 component subunit beta: KIH87_08220; 2-oxoisovalerate dehydrogenase E1 component: KIH87_02015.
- [Dihydrolipoyllysine-residue (2-methylpropanoyl)transferase] S-(2-methylbutanoyl)dihydrolipoyllysine => (S)-2-Methylbutanoyl-CoA + Enzyme N6-(dihydrolipoyl)lysine. (S)-2-Methylbutanoyl-CoA + Enzyme N6-(dihydrolipoyl)lysine <=> CoA + [Dihydrolipoyllysine-residue (2-methylpropanoyl)transferase] S-(2-methylbutanoyl)dihydrolipoyllysine (R03174, EC 2.3.1.168). Catalysed by 2-oxoisovalerate dehydrogenase E2 component (dihydrolipoyl transacylase): KIH87_08225.
- (S)-2-Methylbutanoyl-CoA => 2-Methylbut-2-enoyl-CoA. (S)-2-Methylbutanoyl-CoA + Acceptor <=> 2-Methylbut-2-enoyl-CoA + Reduced acceptor (R03172, EC 1.3.8.7). Catalysed by acyl-CoA dehydrogenase: KIH87_12235, KIH87_13180.
- 2-Methylbut-2-enoyl-CoA => (2S,3S)-3-Hydroxy-2-methylbutanoyl-CoA. (2S,3S)-3-Hydroxy-2-methylbutanoyl-CoA <=> 2-Methylbut-2-enoyl-CoA + H2O (R04204, EC 4.2.1.17). Catalysed by 3-hydroxyacyl-CoA dehydrogenase / enoyl-CoA hydratase / 3-hydroxybutyryl-CoA epimerase: fadJ (KIH87_07105), KIH87_13440; 3-hydroxyacyl-CoA dehydrogenase / enoyl-CoA hydratase / 3-hydroxybutyryl-CoA epimerase / enoyl-CoA isomerase: fadB (KIH87_01000).
- (2S,3S)-3-Hydroxy-2-methylbutanoyl-CoA <=> 2-Methylacetoacetyl-CoA. (2S,3S)-3-Hydroxy-2-methylbutanoyl-CoA + NAD+ <=> 2-Methylacetoacetyl-CoA + NADH + H+ (R04203, EC 1.1.1.35). Catalysed by 3-hydroxyacyl-CoA dehydrogenase / enoyl-CoA hydratase / 3-hydroxybutyryl-CoA epimerase: fadJ, KIH87_13440; 3-hydroxyacyl-CoA dehydrogenase / enoyl-CoA hydratase / 3-hydroxybutyryl-CoA epimerase / enoyl-CoA isomerase: fadB.
- 2-Methylacetoacetyl-CoA => Propanoyl-CoA + Acetyl-CoA. Propanoyl-CoA + Acetyl-CoA <=> CoA + 2-Methylacetoacetyl-CoA (R00927, EC 2.3.1.16). Catalysed by acetyl-CoA acyltransferase: fadA (KIH87_00995), fadI (KIH87_07100).
- Acetyl-CoA <=> Acetoacetyl-CoA. 2 Acetyl-CoA <=> CoA + Acetoacetyl-CoA (R00238, EC 2.3.1.16, 2.3.1.9). Catalysed by acetyl-CoA C-acetyltransferase: KIH87_07940, KIH87_13445; acetyl-CoA acyltransferase: fadA, fadI.
- Acetyl-CoA + Acetoacetyl-CoA => (S)-3-Hydroxy-3-methylglutaryl-CoA. (S)-3-Hydroxy-3-methylglutaryl-CoA + CoA <=> Acetyl-CoA + H2O + Acetoacetyl-CoA (R01978, EC 2.3.3.10). Catalysed by hydroxymethylglutaryl-CoA synthase: KIH87_12250.
- [Dihydrolipoyllysine-residue (2-methylpropanoyl)transferase] S-(2-methylpropanoyl)dihydrolipoyllysine => 2-Methylpropanoyl-CoA + Enzyme N6-(dihydrolipoyl)lysine. 2-Methylpropanoyl-CoA + Enzyme N6-(dihydrolipoyl)lysine <=> CoA + [Dihydrolipoyllysine-residue (2-methylpropanoyl)transferase] S-(2-methylpropanoyl)dihydrolipoyllysine (R02662, EC 2.3.1.168). Catalysed by 2-oxoisovalerate dehydrogenase E2 component (dihydrolipoyl transacylase): KIH87_08225.
- 2-Methylpropanoyl-CoA => 2-Methylprop-2-enoyl-CoA. 2-Methylpropanoyl-CoA + Acceptor <=> 2-Methylprop-2-enoyl-CoA + Reduced acceptor (R02661, EC 1.3.8.7). Catalysed by acyl-CoA dehydrogenase: KIH87_12235, KIH87_13180.
- 2-Methylprop-2-enoyl-CoA => (S)-3-Hydroxyisobutyryl-CoA. 2-Methylprop-2-enoyl-CoA + H2O <=> (S)-3-Hydroxyisobutyryl-CoA (R04224, EC 4.2.1.17). Catalysed by 3-hydroxyacyl-CoA dehydrogenase / enoyl-CoA hydratase / 3-hydroxybutyryl-CoA epimerase: fadJ, KIH87_13440; 3-hydroxyacyl-CoA dehydrogenase / enoyl-CoA hydratase / 3-hydroxybutyryl-CoA epimerase / enoyl-CoA isomerase: fadB.
- (S)-3-Hydroxyisobutyrate <=> (S)-Methylmalonate semialdehyde. (S)-3-Hydroxyisobutyrate + NAD+ <=> (S)-Methylmalonate semialdehyde + NADH + H+ (R05066, EC 1.1.1.31). Catalysed by 3-hydroxyisobutyrate dehydrogenase: mmsB (KIH87_07990).
- (S)-Methylmalonate semialdehyde => Methylmalonate. (S)-Methylmalonate semialdehyde + NAD+ + H2O <=> Methylmalonate + NADH + H+ (R03869, EC 1.2.1.3). Catalysed by aldehyde dehydrogenase (NAD+): KIH87_00980.
- 3-Methylcrotonyl-CoA <=> 3-Hydroxyisovaleryl-CoA. 3-Hydroxyisovaleryl-CoA <=> 3-Methylcrotonyl-CoA + H2O (R04137, EC 4.2.1.17). Catalysed by 3-hydroxyacyl-CoA dehydrogenase / enoyl-CoA hydratase / 3-hydroxybutyryl-CoA epimerase: fadJ, KIH87_13440; 3-hydroxyacyl-CoA dehydrogenase / enoyl-CoA hydratase / 3-hydroxybutyryl-CoA epimerase / enoyl-CoA isomerase: fadB.
- Acetoacetate <=> Acetoacetyl-CoA. Succinyl-CoA + Acetoacetate <=> Succinate + Acetoacetyl-CoA (R00410, EC 2.8.3.5). Catalysed by 3-oxoacid CoA-transferase subunit A: KIH87_07655; 3-oxoacid CoA-transferase subunit B: KIH87_07650.
- L-Valine <=> 3-Methyl-2-oxobutanoic acid. L-Valine + 2-Oxoglutarate <=> 3-Methyl-2-oxobutanoic acid + L-Glutamate (R01214, EC 2.6.1.42). Catalysed by branched-chain amino acid aminotransferase: KIH87_00805.
- L-Valine <=> 3-Methyl-2-oxobutanoic acid. L-Valine + H2O + NAD+ <=> 3-Methyl-2-oxobutanoic acid + Ammonia + NADH + H+ (R01434, EC 1.4.1.9). Catalysed by leucine dehydrogenase: KIH87_13860.
- 2-Methyl-3-oxopropanoate => Propanoyl-CoA. 2-Methyl-3-oxopropanoate + CoA + NAD+ <=> Propanoyl-CoA + CO2 + NADH + H+ (R00922, EC 1.2.1.27). Catalysed by malonate-semialdehyde dehydrogenase (acetylating) / methylmalonate-semialdehyde dehydrogenase: KIH87_07975, KIH87_18265.
- L-Isoleucine <=> (S)-3-Methyl-2-oxopentanoic acid. L-Isoleucine + 2-Oxoglutarate <=> (S)-3-Methyl-2-oxopentanoic acid + L-Glutamate (R02199, EC 2.6.1.42). Catalysed by branched-chain amino acid aminotransferase: KIH87_00805.
- L-3-Aminoisobutanoate <=> (S)-Methylmalonate semialdehyde. L-Alanine + (S)-Methylmalonate semialdehyde <=> Pyruvate + L-3-Aminoisobutanoate (R04187, EC 2.6.1.18). Catalysed by beta-alanine--pyruvate transaminase: KIH87_18260.
- L-3-Aminoisobutanoate <=> (S)-Methylmalonate semialdehyde. L-3-Aminoisobutanoate + 2-Oxoglutarate <=> (S)-Methylmalonate semialdehyde + L-Glutamate (R04188, EC 2.6.1.22). Catalysed by 4-aminobutyrate aminotransferase / (S)-3-amino-2-methylpropionate transaminase / 5-aminovalerate transaminase: gabT (KIH87_04435).

Modules complete in this genome:
- Leucine degradation, leucine => acetoacetate + acetyl-CoA (M00036)
